Glutathione biosynthesis in Peribacillus asahii

Class: Sulfur metabolism. Proteins placed by automatic annotation (unreviewed entries).

Sub-pathway: glutathione from L-cysteine and L-glutamate
Step 1 of 2: glutamate--cysteine ligase (EC 6.3.2.2); glutathione synthase (EC 6.3.2.3). Genes: gshB (D1953_03965, A0A398BF62), gshB (D1953_06160, A0A398BJ34)
  L-cysteine + L-glutamate + ATP = gamma-L-glutamyl-L-cysteine + ADP + phosphate + H(+) [RHEA:13285]
  gamma-L-glutamyl-L-cysteine + glycine + ATP = glutathione + ADP + phosphate + H(+) [RHEA:13557]
